Organism: Sequoiadendron giganteum
Source: MapMan bin assignment (PLAZA 5.0)

Genes assigned to this bin (1):
- SEGI_38740

MapMan bin: Cell cycle organisation > organelle division > plastid division > FtsZ ring placement > assembly factor (ARC3)
Identifier: 13.6.1.2.4
Parent bin: Cell cycle organisation > organelle division > plastid division > FtsZ ring placement
